Pathway: beta-Alanine metabolism - Marivirga harenae
KEGG pathway mhaa00410
Organism: Marivirga harenae (Prokaryotes > Bacteria > Bacteroidota > Marivirga)
Projected from a reference pathway through KEGG orthologs, so not all of it need apply to this organism.
Class: Metabolism > Metabolism of other amino acids

Reactions:
Propanoyl-CoA <=> Propenoyl-CoA. Propanoyl-CoA + Oxygen <=> Propenoyl-CoA + Hydrogen peroxide (R12356, EC 1.3.3.6). Catalysed by acyl-CoA oxidase: Q3Y49_18395.
Propenoyl-CoA <=> 3-Hydroxypropionyl-CoA. 3-Hydroxypropionyl-CoA <=> Propenoyl-CoA + H2O (R03045, EC 4.2.1.17). Catalysed by enoyl-CoA hydratase: Q3Y49_11780.
beta-Alanine => Pantothenate. ATP + (R)-Pantoate + beta-Alanine <=> AMP + Diphosphate + Pantothenate (R02473, EC 6.3.2.1). Catalysed by pantoate--beta-alanine ligase: panC (Q3Y49_03695).
L-Aspartate => beta-Alanine. L-Aspartate <=> beta-Alanine + CO2 (R00489, EC 4.1.1.11). Catalysed by aspartate 1-decarboxylase: Q3Y49_03700; tyrosine decarboxylase / aspartate 1-decarboxylase: Q3Y49_04430.
3-Aminopropanal => beta-Alanine. 3-Aminopropanal + NAD+ + H2O <=> beta-Alanine + NADH + H+ (R00904, EC 1.2.1.3). Catalysed by aldehyde dehydrogenase (NAD+): Q3Y49_04555.
4-Aminobutyraldehyde => 4-Aminobutanoate. 4-Aminobutyraldehyde + NAD+ + H2O <=> 4-Aminobutanoate + NADH + H+ (R02549, EC 1.2.1.3). Catalysed by aldehyde dehydrogenase (NAD+): Q3Y49_04555.
